Organism: Paralteromonas sediminis. Proteins placed by automatic annotation (unreviewed entries).

Sub-pathway: L-tryptophan from chorismate
Step 1 of 5: anthranilate synthase (EC 4.1.3.27). Genes: DRW07_06125 (A0A3N5ZCL5)
  chorismate + L-glutamine = anthranilate + pyruvate + L-glutamate + H(+) [RHEA:21732]
Step 2 of 5: anthranilate phosphoribosyltransferase (EC 2.4.2.18). Genes: trpD (DRW07_06115, A0A3N5Y2A3)
  N-(5-phospho-beta-D-ribosyl)anthranilate + diphosphate = 5-phospho-alpha-D-ribose 1-diphosphate + anthranilate [RHEA:11768]
Step 4 of 5: indole-3-glycerol-phosphate synthase (EC 4.1.1.48); phosphoribosylanthranilate isomerase (EC 5.3.1.24). Genes: trpF (DRW07_06110, A0A3N5Y0U1)
  1-(2-carboxyphenylamino)-1-deoxy-D-ribulose 5-phosphate + H(+) = (1S,2R)-1-C-(indol-3-yl)glycerol 3-phosphate + CO2 + H2O [RHEA:23476]
  N-(5-phospho-beta-D-ribosyl)anthranilate = 1-(2-carboxyphenylamino)-1-deoxy-D-ribulose 5-phosphate [RHEA:21540]
Step 5 of 5: tryptophan synthase (EC 4.2.1.20). Genes: trpA (DRW07_06100, A0A3N5Y1N5), trpB (DRW07_06105, A0A3N5YNE8)
  (1S,2R)-1-C-(indol-3-yl)glycerol 3-phosphate + L-serine = D-glyceraldehyde 3-phosphate + L-tryptophan + H2O [RHEA:10532]

Pathway: L-tryptophan biosynthesis (amino-acid biosynthesis) in Paralteromonas sediminis.
